Starch and sucrose metabolism - Pyricularia pennisetigena
KEGG pathway ppei00500
Organism: Pyricularia pennisetigena (Eukaryotes > Fungi > Ascomycetes > Sordariomycetes)
Projected from a reference pathway through KEGG orthologs, so not all of it need apply to this organism.
Class: Metabolism > Carbohydrate metabolism

Glycogen biosynthesis, glucose-1P => glycogen/starch (module M00854, complete in this genome):
(1) D-Glucose 1-phosphate => UDP-glucose. UTP + D-Glucose 1-phosphate <=> Diphosphate + UDP-glucose (R00289, EC 2.7.7.9). Catalysed by UTP--glucose-1-phosphate uridylyltransferase: PpBr36_01149.
(2) UDP-glucose => Amylose. UDP-glucose + Amylose <=> UDP + Amylose (R00292, EC 2.4.1.11). Catalysed by glycogen synthase: PpBr36_01932; glycogenin: PpBr36_02405.
(3) From the substrate of step 1: D-Glucose 1-phosphate => ADP-glucose. Reaction R00948. No gene is listed for this step.
(4) ADP-glucose => Amylose. Reaction R02421. No gene is listed for this step.
(5) Amylose <=> Starch (R02110, EC 2.4.1.18). Catalysed by 1,4-alpha-glucan branching enzyme: PpBr36_06312.

Glycogen degradation, glycogen => glucose-6P (module M00855, complete in this genome):
(1) Starch => D-Glucose 1-phosphate. Starch + Orthophosphate <=> Amylose + D-Glucose 1-phosphate (R02111, EC 2.4.1.1). Catalysed by glycogen phosphorylase: PpBr36_01345; glycogen debranching enzyme: PpBr36_09099.
(2) D-Glucose 1-phosphate <=> D-Glucose 6-phosphate (R08639, EC 5.4.2.2). Catalysed by phosphoglucomutase: PpBr36_05335.

Further reactions:
- D-Glucose => D-Glucose 6-phosphate. ATP + D-Glucose <=> ADP + D-Glucose 6-phosphate (R00299, EC 2.7.1.1). Catalysed by hexokinase: PpBr36_07628, PpBr36_08534, PpBr36_09448.
- alpha,alpha-Trehalose => D-Glucose. alpha,alpha-Trehalose + H2O <=> 2 D-Glucose (R00010, EC 3.2.1.28). Catalysed by alpha,alpha-trehalase: PpBr36_00769, PpBr36_03185.
- D-Glucose 6-phosphate <=> D-Fructose 6-phosphate (R00771, EC 5.3.1.9). Catalysed by glucose-6-phosphate isomerase: PpBr36_06084.
- UDP-glucose + D-Glucose 6-phosphate => alpha,alpha'-Trehalose 6-phosphate. UDP-glucose + alpha-D-Glucose 6-phosphate <=> UDP + alpha,alpha'-Trehalose 6-phosphate (R02737, EC 2.4.1.15). Catalysed by trehalose 6-phosphate synthase: PpBr36_04320; trehalose 6-phosphate synthase/phosphatase: PpBr36_06577.
- alpha,alpha'-Trehalose 6-phosphate => alpha,alpha-Trehalose. alpha,alpha'-Trehalose 6-phosphate + H2O <=> alpha,alpha-Trehalose + Orthophosphate (R02778, EC 3.1.3.12). Catalysed by trehalose 6-phosphate synthase/phosphatase: PpBr36_06577.
- Cellulose => Cellobiose. Cellulose + H2O <=> Cellulose + Cellobiose (R02886, EC 3.2.1.91). Catalysed by cellulose 1,4-beta-cellobiosidase: PpBr36_03812, PpBr36_04081, PpBr36_07302; cellulose 1,4-beta-cellobiosidase: PpBr36_03866, PpBr36_05338, PpBr36_07950.
- Cellobiose => D-Glucose. Cellobiose + H2O <=> 2 D-Glucose (R00306, EC 3.2.1.21). Catalysed by beta-glucosidase: PpBr36_00472; beta-glucosidase: PpBr36_00909, PpBr36_00953, PpBr36_01413, PpBr36_01549, PpBr36_02548, PpBr36_04126, PpBr36_04692, PpBr36_04863, PpBr36_04885, PpBr36_05083, PpBr36_06647, PpBr36_07609, PpBr36_09567, PpBr36_10835.
- Cellulose => Cellodextrin. Cellulose + H2O <=> Cellulose + Cellodextrin (R11307, EC 3.2.1.4). Catalysed by endoglucanase: PpBr36_05991, PpBr36_06757, PpBr36_08638, PpBr36_08835; cellulase: PpBr36_04110, PpBr36_07151, PpBr36_09876.
- Cellodextrin => Cellobiose + D-Glucose. Cellodextrin + (n-2) H2O <=> (n-2) D-Glucose + Cellobiose (R02887, EC 3.2.1.21). Catalysed by beta-glucosidase: PpBr36_00472; beta-glucosidase: PpBr36_00909, PpBr36_00953, PpBr36_01413, PpBr36_01549, PpBr36_02548, PpBr36_04126, PpBr36_04692, PpBr36_04863, PpBr36_04885, PpBr36_05083, PpBr36_06647, PpBr36_07609, PpBr36_09567, PpBr36_10835.
- Cellodextrin <=> Cellobiose (R11308, EC 3.2.1.4, 3.2.1.91). Catalysed by endoglucanase: PpBr36_05991, PpBr36_06757, PpBr36_08638, PpBr36_08835; cellulose 1,4-beta-cellobiosidase: PpBr36_03812, PpBr36_04081, PpBr36_07302; cellulase: PpBr36_04110, PpBr36_07151, PpBr36_09876; cellulose 1,4-beta-cellobiosidase: PpBr36_03866, PpBr36_05338, PpBr36_07950.
- Starch => D-Glucose. Starch + H2O <=> D-Glucose + Starch (R01790, EC 3.2.1.3). Catalysed by glucoamylase: PpBr36_08041.
- Starch <=> Dextrin + Maltose (R02112, EC 3.2.1.1). Catalysed by alpha-amylase: PpBr36_06428, PpBr36_09168, PpBr36_09545, PpBr36_09562, PpBr36_10068, PpBr36_10070.
- Maltose => D-Glucose. Maltose + H2O <=> 2 D-Glucose (R00028, EC 3.2.1.20). Catalysed by alpha-glucosidase: PpBr36_07759.
- Dextrin => D-Glucose. Dextrin + H2O <=> D-Glucose + Dextrin (R01791, EC 3.2.1.10, 3.2.1.3). Catalysed by glucoamylase: PpBr36_08041; oligo-1,6-glucosidase: PpBr36_02458.
- Maltodextrin => Maltose. Maltodextrin + H2O <=> Maltose (R11262, EC 3.2.1.1). Catalysed by alpha-amylase: PpBr36_06428, PpBr36_09168, PpBr36_09545, PpBr36_09562, PpBr36_10068, PpBr36_10070.
- Sucrose => D-Glucose + D-Fructose. Sucrose + H2O <=> D-Fructose + D-Glucose (R00801, EC 3.2.1.10, 3.2.1.20, 3.2.1.26). Catalysed by oligo-1,6-glucosidase: PpBr36_02458; alpha-glucosidase: PpBr36_07759; beta-fructofuranosidase: PpBr36_00015, PpBr36_02611, PpBr36_07101.
- D-Fructose => D-Fructose 6-phosphate. ATP + D-Fructose <=> ADP + D-Fructose 6-phosphate (R00760, EC 2.7.1.1). Catalysed by hexokinase: PpBr36_07628, PpBr36_08534, PpBr36_09448.
- Sucrose 6-phosphate => D-Fructose + D-Glucose 6-phosphate. Sucrose 6-phosphate + H2O <=> D-Fructose + D-Glucose 6-phosphate (R03921, EC 3.2.1.26). Catalysed by beta-fructofuranosidase: PpBr36_00015, PpBr36_02611, PpBr36_07101.
- Isomaltose => D-Glucose. Isomaltose + H2O <=> alpha-D-Glucose + D-Glucose (R01718, EC 3.2.1.10). Catalysed by oligo-1,6-glucosidase: PpBr36_02458.
- UDP-glucose => 1,3-beta-D-Glucan. UDP-glucose + 1,3-beta-D-Glucan <=> UDP + 1,3-beta-D-Glucan (R03118, EC 2.4.1.34). Catalysed by 1,3-beta-glucan synthase: PpBr36_08274.
- 1,3-beta-D-Glucan => D-Glucose. 1,3-beta-D-Glucan + H2O <=> D-Glucose + 1,3-beta-D-Glucan (R00308, EC 3.2.1.39, 3.2.1.58). Catalysed by glucan endo-1,3-beta-D-glucosidase: PpBr36_02849, PpBr36_04825, PpBr36_05429, PpBr36_10081; glucan 1,3-beta-glucosidase: PpBr36_00045, PpBr36_06107, PpBr36_08492.
- beta-D-Glucoside => D-Glucose. beta-D-Glucoside + H2O <=> D-Glucose + ROH (R03527, EC 3.2.1.21). Catalysed by beta-glucosidase: PpBr36_00472; beta-glucosidase: PpBr36_00909, PpBr36_00953, PpBr36_01413, PpBr36_01549, PpBr36_02548, PpBr36_04126, PpBr36_04692, PpBr36_04863, PpBr36_04885, PpBr36_05083, PpBr36_06647, PpBr36_07609, PpBr36_09567, PpBr36_10835.

Other genes on the map:
- PpBr36_04949: hypothetical protein [K22337]

Modules complete in this genome:
- Glycogen degradation, glycogen => glucose-6P (M00855)
- Glycogen biosynthesis, glucose-1P => glycogen/starch (M00854)
